MapMan bin: DNA damage response > DNA repair polymerase activities > DNA polymerase zeta heterodimer
Species: Setaria italica
Database: MapMan bin assignment (PLAZA 5.0)
Identifier: 14.2.6
Parent bin: DNA damage response > DNA repair polymerase activities
Child terms with annotated genes: DNA damage response > DNA repair polymerase activities > DNA polymerase zeta heterodimer > catalytic subunit REV3 (1); DNA damage response > DNA repair polymerase activities > DNA polymerase zeta heterodimer > processivity subunit REV7 (1)

DNA damage response > DNA repair polymerase activities > DNA polymerase zeta heterodimer > catalytic subunit REV3 (1):
Seita.2G425000

DNA damage response > DNA repair polymerase activities > DNA polymerase zeta heterodimer > processivity subunit REV7 (1):
- Seita.6G228400
